DUMP biosynthesis in Orlajensenia flava

Class: Pyrimidine metabolism. Proteins placed by automatic annotation (unreviewed entries).

Sub-pathway: dUMP from dCTP
Step 1 of 1: dCTP deaminase (dUMP-forming) (EC 3.5.4.30). Genes: dcd (E6C70_10705, A0A4S4FU72)
  dCTP + 2 H2O = dUMP + NH4(+) + diphosphate [RHEA:19205]

Sub-pathway: dUMP from dCTP (dUTP route)
Step 2 of 2: dUTP diphosphatase (EC 3.6.1.23). Genes: dut (E6C70_04745, A0A4S4FX23)
  dUTP + H2O = dUMP + diphosphate + H(+) [RHEA:10248]
